A KEGG organism pathway
Organism: Corticium candelabrum (Eukaryotes > Animals > other Metazoa > Poriferans)
Derived from the reference map by orthology, which does not show that the pathway is active here.
Only part of this genome's gene assignments is listed here.

Reaction sequence 1:
1. Ammonia => Carbamoyl phosphate. 2 ATP + Ammonia + CO2 + H2O <=> 2 ADP + Orthophosphate + Carbamoyl phosphate (R00149, EC 6.3.4.16). Catalysed by carbamoyl-phosphate synthase (ammonia): 134194159.
2. Carbamoyl phosphate + L-Ornithine => L-Citrulline. Carbamoyl phosphate + L-Ornithine <=> Orthophosphate + L-Citrulline (R01398, EC 2.1.3.3). Catalysed by ornithine carbamoyltransferase: 134186571.
3. L-Citrulline + L-Aspartate => N-(L-Arginino)succinate. ATP + L-Citrulline + L-Aspartate <=> AMP + Diphosphate + N-(L-Arginino)succinate (R01954, EC 6.3.4.5). Catalysed by argininosuccinate synthase: 134191318.
4. N-(L-Arginino)succinate => L-Arginine + Fumarate. N-(L-Arginino)succinate <=> Fumarate + L-Arginine (R01086, EC 4.3.2.1). Catalysed by argininosuccinate lyase: 134194602.
5. L-Arginine => L-Ornithine + Urea. L-Arginine + H2O <=> L-Ornithine + Urea (R00551, EC 3.5.3.1). Catalysed by arginase: 134179364.

Reaction sequence 2 (genes listed for only part of it):
1. Ammonia => L-Glutamine. ATP + L-Glutamate + Ammonia <=> ADP + Orthophosphate + L-Glutamine (R00253, EC 6.3.1.2). Catalysed by glutamine synthetase: 134181969.
2. L-Glutamine => Carbamoyl phosphate. 2 ATP + L-Glutamine + HCO3- + H2O <=> 2 ADP + Orthophosphate + L-Glutamate + Carbamoyl phosphate (R00575, EC 6.3.5.5). Catalysed by carbamoyl-phosphate synthase / aspartate carbamoyltransferase / dihydroorotase: 134185099.
3. Carbamoyl phosphate => L-Citrulline. Reaction R01398 (134186571), as in step 2 of reaction sequence 1.
4. L-Citrulline => N-(L-Arginino)succinate. Reaction R01954 (134191318), as in step 3 of reaction sequence 1.
5. N-(L-Arginino)succinate => L-Arginine. Reaction R01086 (134194602), as in step 4 of reaction sequence 1.
6. L-Arginine => CO2 + Ammonia. Reaction R13308.

Further reactions:
  L-Glutamate => N-Acetyl-L-glutamate. Acetyl-CoA + L-Glutamate <=> CoA + N-Acetyl-L-glutamate (R00259, EC 2.3.1.1). Catalysed by N-acetylglutamate synthase: 134194402.
  N-Acetylornithine => L-Ornithine. N-Acetylornithine + H2O <=> Acetate + L-Ornithine (R00669, EC 3.5.1.14). Catalysed by aminoacylase: 134191577.
  L-Glutamate <=> Ammonia. L-Glutamate + NAD+ + H2O <=> 2-Oxoglutarate + Ammonia + NADH + H+ (R00243, EC 1.4.1.3). Catalysed by glutamate dehydrogenase (NAD(P)+): 134189280.
  L-Glutamate <=> Ammonia. L-Glutamate + NADP+ + H2O <=> 2-Oxoglutarate + Ammonia + NADPH + H+ (R00248, EC 1.4.1.3). Catalysed by glutamate dehydrogenase (NAD(P)+): 134189280.
  L-Arginine <=> L-Citrulline. 2 L-Arginine + 4 Oxygen + 3 NADPH + 3 H+ <=> 2 Nitric oxide + 2 L-Citrulline + 3 NADP+ + 4 H2O (R00557, EC 1.14.13.39). Catalysed by nitric-oxide synthase, brain: 134197323.
  L-Glutamine => Ammonia. L-Glutamine + H2O <=> L-Glutamate + Ammonia (R00256, EC 3.5.1.2, 6.3.5.5). Catalysed by glutaminase: 134195407; carbamoyl-phosphate synthase / aspartate carbamoyltransferase / dihydroorotase: 134185099.
  2-Oxoglutarate => L-Glutamate. L-Aspartate + 2-Oxoglutarate <=> Oxaloacetate + L-Glutamate (R00355, EC 2.6.1.1). Catalysed by aspartate aminotransferase, mitochondrial: 134179180.

This pathway is Arginine biosynthesis - Corticium candelabrum.
KEGG pathway cclm00220
Class: Metabolism > Amino acid metabolism

Modules complete in this genome:
  Urea cycle (M00029)
  Arginine biosynthesis, ornithine => arginine (M00844)
